Organism: Magnolia biondii
Source: MapMan bin assignment (PLAZA 5.0)

Genes assigned to this bin (2):
- MBI02_g32064_MAGBIO
- MBI18_g11296_MAGBIO

MapMan bin: Carbohydrate metabolism > nucleotide sugar biosynthesis > UDP-N-acetylglucosamine biosynthesis > salvage biosynthesis > N-acetylglucosamine kinase
Identifier: 3.13.9.2.1
Parent bin: Carbohydrate metabolism > nucleotide sugar biosynthesis > UDP-N-acetylglucosamine biosynthesis > salvage biosynthesis
